Pyridoxal 5'-phosphate biosynthesis in Rhizoctonia solani AG-1 IB

Class: Cofactor biosynthesis. Proteins placed by automatic annotation (unreviewed entries).

Member: pyridoxal 5'-phosphate synthase (glutamine hydrolyzing) (EC 4.3.3.6). Genes: snz1 (RSOLAG1IB_01710, A0A0B7FHL1)
  aldehydo-D-ribose 5-phosphate + D-glyceraldehyde 3-phosphate + L-glutamine = pyridoxal 5'-phosphate + L-glutamate + phosphate + 3 H2O + H(+) [RHEA:31507]
